MapMan bin: Photosynthesis > photorespiration > aminotransferase activities > glutamate-glyoxylate transaminase
Species: Glycine max
Database: MapMan bin assignment (MapMan store resource 533)
Identifier: 1.3.3.1
Parent bin: Photosynthesis > photorespiration > aminotransferase activities

Genes assigned to this bin (2):
- ALAAT2 (alanine aminotransferase 2)
- LOC100787173 (glutamate--glyoxylate aminotransferase 2)
